Transport, extracellular in Nitratireductor aquibiodomus NL21 JCM 21793
Subsystem of EMBL GEMs Nitratireductor aquibiodomus NL21 JCM 21793, a genome-scale metabolic model of Nitratireductor aquibiodomus NL21 JCM 21793. It holds 26 reactions and 17 genes.
The model file names no subsystems; reactions are grouped by the subsystem or pathway that their identifiers have in BiGG, VMH, KEGG or MetaCyc, so a group may be only a fragment of its pathway.

- 4-Aminobutanoate [extracellular space] + H+ [extracellular space] ⇌ 4-Aminobutanoate [cytosol] + H+ [cytosol]. 4 aminobutyrate reversible transport in via proton symport, no gene assigned.
- Acetoacetate [extracellular space] + H+ [extracellular space] ⇌ Acetoacetate [cytosol] + H+ [cytosol]. Acetoacetate transport via proton symport, no gene assigned.
- Acetaldehyde [extracellular space] ⇌ Acetaldehyde [cytosol]. Acetaldehyde reversible transport, spontaneous (no gene).
- Adenine [extracellular space] + H+ [extracellular space] → Adenine [cytosol] + H+ [cytosol]. Adenine transport in via proton symport, no gene assigned.
- L-Alanine [extracellular space] + H+ [extracellular space] ⇌ L-Alanine [cytosol] + H+ [cytosol]. L alanine reversible transport via proton symport, encoded by WP_007007880.1.
- D Arabinose [extracellular space] ⇌ D Arabinose [cytosol]. D arabinose reversible transport, no gene assigned.
- Butyrate (n-C4:0) [extracellular space] + H+ [extracellular space] ⇌ Butyrate (n-C4:0) [cytosol] + H+ [cytosol]. Butyrate transport via proton symport, reversible, no gene assigned.
- Benzoate [extracellular space] ⇌ Benzoate [cytosol]. Benzoate transport (diffusion), spontaneous (no gene).
- Choline [extracellular space] + H+ [extracellular space] ⇌ Choline [cytosol] + H+ [cytosol]. Choline transport via proton symport, encoded by WP_025029457.1.
- Succinate [cytosol] + Citrate [extracellular space] → Citrate [cytosol] + Succinate [extracellular space]. Citrate transport via succinate antiport, no gene assigned.
- CO2 [extracellular space] ⇌ CO2 [cytosol]. CO2 transporter via diffusion, spontaneous (no gene).
- ATP [cytosol] + H2O [cytosol] + Deoxyribose [extracellular space] → ADP [cytosol] + H+ [cytosol] + Phosphate [cytosol] + Deoxyribose [cytosol]. Deoxyribose transport via ABC system, no gene assigned.
- Ethanolamine [extracellular space] ⇌ Ethanolamine [cytosol]. Ethanolamine transport via diffusion  extracellular, no gene assigned.
- Formate [extracellular space] ⇌ Formate [cytosol]. Formate transport via diffusion, no gene assigned.
- Glycolate [extracellular space] + H+ [extracellular space] ⇌ Glycolate [cytosol] + H+ [cytosol]. Glycolate transport via proton symport, reversible, no gene assigned.
- H2O [extracellular space] ⇌ H2O [cytosol]. H2O transport via diffusion, encoded by WP_025030623.1 (can also be spontaneous).
- Hydrogen sulfide [extracellular space] ⇌ Hydrogen sulfide [cytosol]. H2St, spontaneous (no gene).
- H+ [extracellular space] + Potassium [extracellular space] → H+ [cytosol] + Potassium [cytosol]. Potassium reversible transport  via proton symport, encoded by WP_025029641.1 or WP_025030148.1.
- ATP [cytosol] + H2O [cytosol] + Maltotetraose [extracellular space] → ADP [cytosol] + H+ [cytosol] + Maltotetraose [cytosol] + Phosphate [cytosol]. Maltotetraose transport via ABC system (EC 3.6.3), encoded by WP_007007193.1 and WP_007007620.1 and WP_036540502.1.
- Sodium [cytosol] + H+ [extracellular space] → H+ [cytosol] + Sodium [extracellular space]. Sodium proton antiporter  HNA is 11, encoded by WP_007007247.1 or WP_007008408.1 or WP_025030602.1 or WP_025030603.1 or WP_025030604.1 or WP_025030605.1.
- Ammonium [extracellular space] ⇌ Ammonium [cytosol]. Ammonia reversible transport, encoded by WP_025031802.1 (can also be spontaneous).
- H2O [cytosol] + NMN [extracellular space] → H+ [cytosol] + Nicotinamide [cytosol] + Alpha-D-Ribose 5-phosphate [cytosol]. NMN transport via NMN glycohydrolase (EC 3.2.2.14), no gene assigned.
- O2 [extracellular space] ⇌ O2 [cytosol]. O2 transport  diffusion, spontaneous (no gene).
- H+ [extracellular space] + Phosphate [extracellular space] ⇌ H+ [cytosol] + Phosphate [cytosol]. Phosphate reversible transport via symport, encoded by WP_007006978.1.
- 2 Sodium [extracellular space] + Sulfate [extracellular space] → 2 Sodium [cytosol] + Sulfate [cytosol]. SO4t4 2, encoded by WP_025031589.1.
- Spermidine [cytosol] + H+ [extracellular space] → H+ [cytosol] + Spermidine [extracellular space]. Spermidine transport out via proton antiport, no gene assigned.

Genes: WP_007007880.1, WP_025029457.1, WP_025030623.1, WP_025029641.1, WP_025030148.1, WP_007007193.1, WP_007007620.1, WP_036540502.1, WP_007007247.1, WP_007008408.1, WP_025030602.1, WP_025030603.1, WP_025030604.1, WP_025030605.1, WP_025031802.1, WP_007006978.1, WP_025031589.1